# Phytohormone action > jasmonic acid > biosynthesis > oxophytodienoate export protein (JASSY)

Organism: Cardamine hirsuta
Source: MapMan bin assignment (PLAZA 5.0)

Genes assigned to this bin (2):
- CARHR023990
- CARHR063640

Identifier: 11.7.1.5
Parent bin: Phytohormone action > jasmonic acid > biosynthesis
